One subsystem of EMBL GEMs Streptomyces cattleya NRRL 8057 DSM 46488, a genome-scale metabolic model of Streptomyces cattleya NRRL 8057 DSM 46488: 3 reactions and 7 genes.
The model file names no subsystems; reactions are grouped by the subsystem or pathway that their identifiers have in BiGG, VMH, KEGG or MetaCyc, so a group may be only a fragment of its pathway.

reaction | equation | compartment | EC | gene rule | PMID
Acyl-CoA dehydrogenase (butanoyl-CoA) | Crotonoyl-CoA + H+ + NADH -> Butanoyl-CoA + NAD+ | cytosol | 1.3.99.2 | WP_014141682.1 or WP_014142615.1 or WP_014142813.1 | -
Acyl-CoA dehydrogenase (hexanoyl-CoA) | H+ + Trans-Hex-2-enoyl-CoA + NADH -> Hexanoyl-CoA (n-C6:0CoA) + NAD+ | cytosol | 1.3.1.44 | WP_014141682.1 or WP_014142813.1 | -
Fatty acid  CoA ligase  tetradecanoate | ATP + CoA + Tetradecanoate (n-C14:0) -> AMP + Diphosphate + Tetradecanoyl-CoA (n-C14:0CoA) | cytosol | - | WP_014141668.1 or WP_014145469.1 or WP_014151702.1 or WP_014151739.1 | -

Subsystem: Fatty Acid Degradation